L-alanine degradation via dehydrogenase pathway in Bacillus mesophilum

Class: Amino-acid degradation. Proteins placed by automatic annotation (unreviewed entries).

Sub-pathway: NH(3) and pyruvate from L-alanine
Step 1 of 1: alanine dehydrogenase (EC 1.4.1.1). Genes: ald (F7732_12875, A0A7V7RM69)
  L-alanine + NAD(+) + H2O = pyruvate + NH4(+) + NADH + H(+) [RHEA:18405]
